Glyoxylate cycle in Colletotrichum simmondsii

Class: Carbohydrate metabolism. Proteins placed by automatic annotation (unreviewed entries).

Sub-pathway: (S)-malate from isocitrate
Step 2 of 2: malate synthase (EC 2.3.3.9). Genes: CSIM01_02400 (A0A135S7F8)
  glyoxylate + acetyl-CoA + H2O = (S)-malate + CoA + H(+) [RHEA:18181]
